Ribosome 30S subunit in Marinilactibacillus 15R

Genome GCF_001895285.1 (Bacilli); 21 of 21 orthologous groups present.

- RpsA, Ribosomal protein S1 (COG0539): BKP56_RS08645 (WP_232226867.1, 463 aa)
- RpsB, Ribosomal protein S2 (COG0052): BKP56_RS08885 (WP_072694740.1, 252 aa)
- RpsC, Ribosomal protein S3 (COG0092): BKP56_RS01815 (WP_072693471.1, 218 aa)
- RpsD, Ribosomal protein S4 or related protein (COG0522): BKP56_RS07920 (WP_072694560.1, 201 aa)
- RpsE, Ribosomal protein S5 (COG0098): BKP56_RS01760 (WP_072693460.1, 167 aa)
- RpsF, Ribosomal protein S6 (COG0360): BKP56_RS02860 (WP_072693635.1, 99 aa)
- RpsG, Ribosomal protein S7 (COG0049): BKP56_RS01870 (WP_072693481.1, 156 aa)
- RpsH, Ribosomal protein S8 (COG0096): BKP56_RS01775 (WP_072693463.1, 132 aa)
- RpsI, Ribosomal protein S9 (COG0103): BKP56_RS01660 (WP_072693443.1, 130 aa)
- RpsJ, Ribosomal protein S10 (COG0051): BKP56_RS01850 (WP_072693478.1, 102 aa)
- RpsK, Ribosomal protein S11 (COG0100): BKP56_RS01720 (WP_072693453.1, 132 aa)
- RpsL, Ribosomal protein S12 (COG0048): BKP56_RS01875 (WP_072693482.1, 136 aa)
- RpsM, Ribosomal protein S13 (COG0099): BKP56_RS01725 (WP_072693454.1, 121 aa)
- RpsN, Ribosomal protein S14 (COG0199): BKP56_RS00730 (WP_072693281.1, 89 aa), BKP56_RS01780 (WP_072693464.1, 61 aa)
- RpsO, Ribosomal protein S15P/S13E (COG0184): BKP56_RS08300 (WP_072694631.1, 89 aa)
- RpsP, Ribosomal protein S16 (COG0228): BKP56_RS09835 (WP_072694909.1, 90 aa)
- RpsQ, Ribosomal protein S17 (COG0186): BKP56_RS01800 (WP_072693468.1, 87 aa)
- RpsR, Ribosomal protein S18 (COG0238): BKP56_RS02850 (WP_072693633.1, 77 aa)
- RpsS, Ribosomal protein S19 (COG0185): BKP56_RS01825 (WP_072693473.1, 92 aa)
- RpsT, Ribosomal protein S20 (COG0268): BKP56_RS08250 (WP_072694621.1, 83 aa)
- RpsU, Ribosomal protein S21 (COG0828): BKP56_RS10075 (WP_072694955.1, 60 aa)
